Target: A0A8I6AC45
Organism: Rattus norvegicus (translated from human by orthology)
Identifier: A0A8I6AC45

Regulation collected from pathway and interaction resources:
Myc (Myc proto-oncogene protein) activates A0A8I6AC45 [SPIKE; PMID 17093053]
Myc (Myc proto-oncogene protein) induces transcription of A0A8I6AC45 [Pavlidis2021, SIGNOR; PMID 18628958]
Binding partners, no direction known: A0A8I6AC45 [DIP, HINT, HuRI; PMID 23643948, 35013599, 38323936]